Pathway: Human papillomavirus infection - Macaca mulatta (rhesus monkey)
KEGG pathway mcc05165
Organism: Macaca mulatta (rhesus monkey) (Eukaryotes > Animals > Mammals > Primates)
Projected from a reference pathway through KEGG orthologs, so not all of it need apply to this organism.
Class: Human Diseases > Infectious disease: viral

Human papillomavirus (HPV) is a non-enveloped, double-stranded DNA virus. HPV infect mucoal and cutaneous epithelium resulting in several types of pathologies, most notably, cervical cancer. All types of HPV share a common genomic structure and encode eight proteins: E1, E2, E4, E5, E6, and E7 (early) and L1 and L2 (late). It has been demonstrated that E1 and E2 are involved in viral transcription and replication. The functions of the E4 protein is not yet fully understood. E5, E6, and E7 act as oncoproteins. E5 inhibits the V-ATPase, prolonging EGFR signaling and thereby promoting cell proliferation. The expression of E6 and E7 not only inhibits the tumor suppressors p53 and Rb, but also alters additional signalling pathways. Among these pathways, PI3K/Akt signalling cascade plays a very important role in HPV-induced carcinogenesis. The L1 and L2 proteins form icosahedral capsids for progeny virion generation.

[Interactions and regulation (reference wiring, genes placed by orthology)]
- WNT1 group (WNT1, WNT2, WNT2B, WNT3A, WNT3, WNT4, WNT5A, WNT5B, WNT6, WNT7A, WNT7B, WNT8B, WNT8A, WNT9A, WNT9B, WNT10A, WNT10B, WNT11, WNT16) activates FZD7 group (FZD7, FZD1, FZD2, FZD3, FZD4, FZD8, FZD5, FZD6, FZD9, FZD10).
- FZD7 group activates DVL3/DVL1/DVL2.
- DVL3/DVL1/DVL2 inhibits GSK3B.
- The complex of GSK3B + AXIN1/AXIN2 + APC/APC2 inhibits CTNNB1.
- The complex of PARD6A/PARD6G/PARD6B + PRKCI/PRKCZ + CDC42 + PARD3 binds the complex of MAGI1 + PTEN.
- UBE3A inhibits the complex of CRB3 + PATJ + PALS1, the complex of MAGI1 + PTEN and the complex of DLG1/DLG2/DLG3 + LLGL2/LLGL1.
- TLR3 activates TICAM1.
- TICAM1 activates TRAF3.
- TRAF3 activates the complex of IKBKE + TBK1.
- The complex of IKBKE + TBK1 activates IRF3.
- IRF3 induces expression of IFNB1.
- UBE3A activates CTNNB1.
- CTNNB1 binds TERT/114675385 [TERT].
- TERT/114675385 [TERT] binds TCF7/TCF7L1/TCF7L2.
- CREBBP/EP300 activates TP53.
- TADA3 activates TP53.
- VWF group (VWF, THBS1, THBS4, THBS2, THBS3, COMP, FN1, COL1A1, COL1A2, COL2A1, COL4A2, COL4A1, COL4A6, COL4A5, COL4A4, COL4A3, COL6A3, COL6A2, COL6A6, COL6A5, COL6A1, COL9A2, COL9A1, COL9A3, LAMA2, LAMA1, LAMA5, LAMA3, LAMA4, LAMB1, LAMB2, LAMB3, LAMB4, LAMC1, LAMC2, LAMC3, CHAD, RELN, SPP1, VTN, TNC, TNN, TNR, TNXB, IBSP, 693357 [COL6A]) activates the complex of ITGA1 group (ITGA1, ITGA2, ITGA2B, ITGA3, ITGA4, ITGA5, ITGA6, ITGA7, ITGA8, ITGA9, ITGA10, ITGA11, ITGAV) + ITGB1 group (ITGB1, ITGB3, ITGB4, ITGB5, ITGB6, ITGB7, ITGB8) + PTK2.
- TNF activates TNFRSF1A.
- FASLG activates FAS.
- FAS activates FADD.
- FADD activates CASP8.
- CASP8 activates CASP3.
- TRADD activates FADD.
- PTK2 activates PXN.
- PTEN inhibits Phosphatidylinositol-3,4,5-trisphosphate.
- Phosphatidylinositol-3,4,5-trisphosphate activates AKT1/AKT2/AKT3.
- AKT1/AKT2/AKT3 inhibits the complex of TSC1 + TSC2 and FOXO1.
- AKT1/AKT2/AKT3 inhibits BAD and GSK3B by phosphorylation.
- AKT1/AKT2/AKT3 activates IKBKG/CHUK/IKBKB and MDM2 by phosphorylation.
- AKT1/AKT2/AKT3 indirectly activates VEGFA.
- The complex of TSC1 + TSC2 inhibits RHEB.
- RHEB activates MTOR.
- MTOR activates RPS6KB1/RPS6KB2 by phosphorylation.
- MTOR inhibits EIF4EBP1 by phosphorylation.
- IKBKG/CHUK/IKBKB indirectly activates NFKB1/RELA.
- GSK3B inhibits CCND1 by phosphorylation.
- FOXO1 induces expression of CDKN1B and CDKN1A.
- CDKN1A inhibits the complex of CDK2 + CCNE2/CCNE1.
- The complex of CDK2 + CCNE2/CCNE1 activates RB1/RBL1/RBL2.
- RB1/RBL1/RBL2 dissociates from E2F1.
- E2F1 induces expression of CCNA1/CCNA2 and CCNE2/CCNE1.
- CDKN1B inhibits the complex of CDK4/CDK6 + CCND1/CCND2/CCND3 and the complex of CDK2 + CCNE2/CCNE1.
- The complex of CDK4/CDK6 + CCND1/CCND2/CCND3 activates RB1/RBL1/RBL2.
- MDM2 inhibits TP53.
- UBE3A inhibits the complex of TSC1 + TSC2 by phosphorylation.
- PPP2CB group (PPP2CB, PPP2CA, PPP2R1B, PPP2R1A, PPP2R2D, PPP2R2B, PPP2R2C, PPP2R2A, PPP2R3B, PPP2R3C, PPP2R3A, PPP2R5D, PPP2R5E, PPP2R5A, PPP2R5C, PPP2R5B, 709587 [PPP2R3]) inhibits AKT1/AKT2/AKT3.
- UBE3A inhibits TP53.
- TP53 induces expression of CDKN1B and CDKN1A.
- PSMC1 activates RB1/RBL1/RBL2.
- PDGFRB activates PIK3CA group (PIK3CA, PIK3CD, PIK3CB, PIK3R1, PIK3R3, PIK3R2) and GRB2.
- PIK3CA group activates Phosphatidylinositol-3,4,5-trisphosphate.
- GRB2 activates SOS2/SOS1.
- SOS2/SOS1 activates HRAS/KRAS/NRAS.
- HRAS/KRAS/NRAS activates RAF1.
- RAF1 activates MAP2K1/MAP2K2 by phosphorylation.
- MAP2K1/MAP2K2 activates MAPK1/MAPK3 by phosphorylation.
- EGF activates EGFR.
- EGFR activates GRB2.
- EGFR induces expression of PTGS2.
- EGFR indirectly activates PIK3CA group.
- PTGS2 activates Prostaglandin E2.
- ATP6V1A group (ATP6V1A, ATP6V1B1, ATP6V1B2, ATP6V1C1, ATP6V1C2, ATP6V1D, ATP6V1E1, ATP6V1E2, ATP6V1F, ATP6V1G1, ATP6V1G3, ATP6V1G2, ATP6V1H, ATP6V0A1, ATP6V0A2, TCIRG1, ATP6V0A4, ATP6V0D2, ATP6V0D1, ATP6V0E1, ATP6V0C, ATP6V0B, ATP6AP1, 712644 [ATPeV0E], 114677611 [ATPeV0C]) inhibits EGFR.
- UBE3A inhibits NFX1.
- NFX1 represses expression of TERT/114675385 [TERT].
- The complex of HDAC2/HDAC1 + CHD4 inhibits IRF1.
- IRF1 induces expression of IFNB1.
- Prostaglandin E2 activates PTGER4.
- PTGER4 activates 100424899 [GNAS]/694289 [GNAS].
- 100424899 [GNAS]/694289 [GNAS] indirectly activates 3',5'-Cyclic AMP.
- 3',5'-Cyclic AMP activates PRKACG/PRKACB/PRKACA.
- PRKACG/PRKACB/PRKACA activates CREB1 group (CREB1, CREB3, CREB3L1, CREB3L2, CREB3L4, CREB3L3, CREB5).
- PRKACG/PRKACB/PRKACA inhibits BAX by phosphorylation.
- CREB1 group induces expression of PTGER4.
- IFNA6 group (IFNA6, IFNA13, IFNA8, IFNA2, IFNA10, IFNA21, IFNB1, 106992322 [IFNA], 114672663 [IFNA], 114672664 [IFNA], 694631 [IFNA], 710487 [IFNA], 710528 [IFNA], 710568 [IFNA], 710751 [IFNA], 710848 [IFNA], 711088 [IFNA]) activates the complex of IFNAR1 + IFNAR2.
- The complex of IFNAR1 + IFNAR2 activates STAT2.
- The complex of IFNAR1 + IFNAR2 binds JAK1 and TYK2.
- STAT2 binds STAT1.
- STAT1 binds STAT2.
- IRF9 binds the complex of STAT1 + STAT2.
- The complex of STAT1 + STAT2 induces expression of EIF2AK2, OASL, MX1/MX2 and ISG15.
- JAG1 activates NOTCH1 group (NOTCH1, NOTCH2, NOTCH3, NOTCH4).
- LFNG/MFNG/RFNG inhibits NOTCH1 group.
- The complex of NFX1 + PSEN1 indirectly induces expression of NOTCH1 group.
- The complex of NOTCH1 group + RBPJ/RBPJL + MAML3/MAML2/MAML1 induces expression of HES1 group (HES1, HES2, HES6, HES7, HES3, HES4, HES5) and HEY1/HEY2/HEYL.

[Genes]
- MAMU-AG (100187576): major histocompatibility complex, class I, AG precursor [K06751]
- DVL3 (100423838): segment polarity protein dishevelled homolog DVL-3 isoform X1 [K02353]
- AXIN1 (100424087): axin-1 isoform X1 [K02157]
- 100424348: HLA class I histocompatibility antigen, B-14 alpha chain isoform X1 [K06751]
- 100424899: neuroendocrine secretory protein 55 [K04632]
- ATP6V0C (100425716): V-type proton ATPase 16 kDa proteolipid subunit [K02155]
- 100426197: class I histocompatibility antigen, Gogo-B*0101 alpha chain-like isoform X1 [K06751]
- HES3 (100427351): LOW QUALITY PROTEIN: transcription factor HES-3 [K09088]
- ATM (100427400): serine-protein kinase ATM isoform X1 [K04728; EC 2.7.11.1]
- ITGA10 (100428484): integrin alpha-10 isoform X3 [K06586]
- LFNG (100428736): beta-1,3-N-acetylglucosaminyltransferase lunatic fringe isoform X1 [K05948; EC 2.4.1.222]
- TUBG2 (100429346): tubulin gamma-2 chain isoform X1 [K10389]
- COL4A2 (100429807): collagen alpha-2(IV) chain isoform X1 [K06237]
- LAMA5 (100430603): laminin subunit alpha-5 [K06240]
- ITGA9 (106992270): integrin alpha-9 [K06585]
- 106992322: interferon alpha-17 [K05414]
- MTOR (106992736): serine/threonine-protein kinase mTOR [K07203; EC 2.7.11.1]
- ATP6AP1 (106995374): V-type proton ATPase subunit S1 [K03662]
- 106995452: saoe class I histocompatibility antigen, A alpha chain-like isoform X1 [K06751]
- IFNA6 (106995851): interferon alpha-6 [K05414]
- 106996627: HLA class I histocompatibility antigen, B-15 alpha chain-like isoform X1 [K06751]
- 106996676: LOW QUALITY PROTEIN: HLA class I histocompatibility antigen, B-46 alpha chain-like [K06751]
- 106997893: HLA class I histocompatibility antigen, B-15 alpha chain-like isoform X1 [K06751]
- PPP2R3B (114669841): LOW QUALITY PROTEIN: serine/threonine-protein phosphatase 2A regulatory subunit B'' subunit beta [K11583]
- 114672663: interferon alpha-17-like [K05414]
- 114672664: interferon alpha-17-like [K05414]
- 114675385: telomerase reverse transcriptase-like [K11126; EC 2.7.7.49]
- 114675515: bcl-2 homologous antagonist/killer-like [K14021]
- 114676051: LOW QUALITY PROTEIN: HLA class I histocompatibility antigen, B-14 alpha chain-like [K06751]
- 114677611: V-type H+-transporting ATPase 16kDa proteolipid subunit [K02155]
- 114677644: LOW QUALITY PROTEIN: class I histocompatibility antigen, Gogo-B*0103 alpha chain-like [K06751]
- TYK2 (574130): non-receptor tyrosine-protein kinase TYK2 isoform X1 [K11219; EC 2.7.10.2]
- FASLG (574159): tumor necrosis factor ligand superfamily member 6 [K04389]
- COL1A1 (574201): collagen alpha-1(I) chain isoform X1 [K06236]
- VEGFA (574209): vascular endothelial growth factor A isoform 1 precursor [K05448]
- CTNNB1 (574265): catenin beta-1 [K02105]
- THBS4 (574276): thrombospondin-4 [K04659]
- TICAM1 (574294): TIR domain-containing adapter molecule 1 [K05842]
- ITGB1 (574312): integrin beta-1 isoform X1 [K05719]
- ITGA5 (574315): integrin alpha-5 [K06484]
- CCND1 (574320): G1/S-specific cyclin-D1 [K04503]
- FAS (574332): tumor necrosis factor receptor superfamily member 6 precursor [K04390]
- PRKCI (574352): protein kinase C iota type isoform X1 [K06069; EC 2.7.11.13]
- TLR3 (574378): toll-like receptor 3 precursor [K05401]
- EGFR (613027): epidermal growth factor receptor isoform X1 [K04361; EC 2.7.10.1]
- FN1 (613269): fibronectin isoform X1 [K05717]
- JAK1 (677689): tyrosine-protein kinase JAK1 [K11217; EC 2.7.10.2]
- ATP6V0A1 (677865): V-type proton ATPase 116 kDa subunit a isoform X4 [K02154]
- ATP6V1H (693323): V-type proton ATPase subunit H isoform X1 [K02144]
- 693357: collagen alpha-4(VI) chain-like isoform X1 [K06238]
- WNT7A (693419): protein Wnt-7a [K00572]
- APC (693443): adenomatous polyposis coli protein isoform X1 [K02085]
- STAT1 (693650): signal transducer and activator of transcription 1-alpha/beta [K11220]
- CCNA1 (693797): cyclin-A1 isoform X3 [K06627]
- ATP6V0D2 (693838): V-type proton ATPase subunit d 2 [K02146]
- ATP6V1C1 (693840): V-type proton ATPase subunit C 1 [K02148]
- TRAF3 (693961): TNF receptor-associated factor 3 isoform X1 [K03174]
- WNT16 (694069): protein Wnt-16 isoform X1 [K01558]
- ITGA11 (694090): integrin alpha-11 [K06587]
- COL9A2 (694248): collagen alpha-2(IX) chain isoform X2 [K08131]
- 694289: guanine nucleotide-binding protein G(s) subunit alpha isoforms XLas isoform X2 [K04632]
- 694372: class I histocompatibility antigen, Gogo-B*0103 alpha chain-like isoform X1 [K06751]
- CASP3 (694473): caspase-3 [K02187; EC 3.4.22.56]
- TCF7L1 (694560): transcription factor 7-like 1 isoform X2 [K04490]
- RBPJ (694601): recombining binding protein suppressor of hairless [K06053]
- PPP2R3C (694616): serine/threonine-protein phosphatase 2A regulatory subunit B'' subunit gamma isoform X1 [K11583]
- FZD6 (694625): frizzled-6 precursor [K02376]
- 694631: interferon alpha-1/13-like [K05414]
- HDAC2 (694662): histone deacetylase 2 [K06067; EC 3.5.1.98]
- COL6A3 (694701): collagen alpha-3(VI) chain isoform X4 [K06238]
- RAF1 (694725): RAF proto-oncogene serine/threonine-protein kinase [K04366; EC 2.7.11.1]
- HES5 (694929): transcription factor HES-5 isoform X1 [K06055]
- TSC2 (694965): tuberin isoform X7 [K07207]
- PPP2CB (695118): serine/threonine-protein phosphatase 2A catalytic subunit beta isoform [K04382; EC 3.1.3.16]
- CSNK1A1L (695190): casein kinase I isoform alpha-like [K08957; EC 2.7.11.1]
- CCND3 (695215): G1/S-specific cyclin-D3 [K10152]
- PTGER4 (695220): prostaglandin E2 receptor EP4 subtype [K04261]
- IKBKE (695607): inhibitor of nuclear factor kappa-B kinase subunit epsilon [K07211; EC 2.7.11.10]
- WNT3A (696200): protein Wnt-3a [K00312]
- TBP (696258): TATA-box-binding protein [K03120]
- PSEN1 (696274): presenilin-1 [K04505; EC 3.4.23.-]
- WNT9A (696326): protein Wnt-9a isoform X1 [K01064]
- PXN (696336): paxillin isoform X1 [K05760]
- CREB3 (696350): cyclic AMP-responsive element-binding protein 3 [K09048]
- RELN (696372): reelin isoform X3 [K06249; EC 3.4.21.-]
- BCAP31 (696663): B-cell receptor-associated protein 31 isoform X1 [K14009]
- LAMA4 (696685): laminin subunit alpha-4 isoform X1 [K06241]
- WNT11 (696845): protein Wnt-11 isoform X2 [K01384]
- RBL2 (696992): retinoblastoma-like protein 2 isoform X1 [K16332]
- DLG3 (697179): disks large homolog 3 [K21098]
- CDKN1B (697188): cyclin-dependent kinase inhibitor 1B [K06624]
- TBPL2 (697371): TATA box-binding protein-like protein 2 [K03120]
- ITGA6 (697643): integrin alpha-6 precursor [K06485]
- CREB5 (697718): cyclic AMP-responsive element-binding protein 5 isoform X1 [K09047]
- PKM (697742): pyruvate kinase PKM isoform X2 [K00873; EC 2.7.1.40]
- AKT1 (697747): RAC-alpha serine/threonine-protein kinase [K04456; EC 2.7.11.1]
- PSMC1 (697799): proteasome (prosome, macropain) 26S subunit, ATPase, 1 [K03062]
- MAML3 (697863): mastermind-like protein 3 [K06061]
- MAGI1 (698092): membrane-associated guanylate kinase, WW and PDZ domain-containing protein 1 isoform X13 [K05631]
- TRADD (698160): tumor necrosis factor receptor type 1-associated DEATH domain protein isoform X1 [K03171]
- ATP6V0D1 (698345): V-type proton ATPase subunit d 1 isoform X1 [K02146]
- HES4 (698434): transcription factor HES-4 [K09089]
- MAPK1 (698569): mitogen-activated protein kinase 1 [K04371; EC 2.7.11.24]
- EGF (698619): pro-epidermal growth factor isoform X2 [K04357]
- HRAS (698830): GTPase HRas [K02833]
- ITGA8 (698888): integrin alpha-8 isoform X1 [K06584]
- OASL (698943): 2'-5'-oligoadenylate synthase-like protein [K14608]
- PIK3R1 (698996): phosphatidylinositol 3-kinase regulatory subunit alpha [K02649]
- PPP2R5D (699163): serine/threonine-protein phosphatase 2A 56 kDa regulatory subunit delta isoform isoform X1 [K11584]
- MAMU-A3 (699243): major histocompatibility complex, class I, A isoform X1 [K06751]
- PARD6A (699351): partitioning defective 6 homolog alpha [K06093]
- HEY1 (699385): hairy/enhancer-of-split related with YRPW motif protein 1 isoform X1 [K09091]
- ITGB7 (699405): integrin beta-7 [K06590]
- PARD6G (699479): partitioning defective 6 homolog gamma [K06093]
- PPP2R2D (699520): serine/threonine-protein phosphatase 2A 55 kDa regulatory subunit B delta isoform isoform X1 [K04354]
- MFNG (699530): beta-1,3-N-acetylglucosaminyltransferase manic fringe [K05948; EC 2.4.1.222]
- IFNAR1 (699604): interferon alpha/beta receptor 1 precursor [K05130]
- IFNAR2 (699726): interferon alpha/beta receptor 2 isoform X1 [K05131]
- FOXO1 (700030): forkhead box protein O1 [K07201]
- MAML2 (700074): mastermind-like protein 2 isoform X1 [K06061]
- CRB3 (700086): protein crumbs homolog 3 precursor [K06090]
- TADA3 (700090): transcriptional adapter 3 [K11315]
- ISG15 (700141): ubiquitin-like protein ISG15 [K12159]
- COL4A1 (700281): collagen alpha-1(IV) chain [K06237]
- COL1A2 (700359): collagen alpha-2(I) chain precursor [K06236]
- CCNE2 (700382): G1/S-specific cyclin-E2 isoform X2 [K06626]
- ITGB6 (700454): integrin beta-6 isoform X1 [K06589]
- WNT6 (700573): protein Wnt-6 isoform X1 [K00445]
- CCNE1 (700589): G1/S-specific cyclin-E1 isoform X1 [K06626]
- AKT2 (700591): RAC-beta serine/threonine-protein kinase [K04456; EC 2.7.11.1]
- PTK2 (700634): focal adhesion kinase 1 isoform X8 [K05725; EC 2.7.10.2]
- PRKACG (700652): cAMP-dependent protein kinase catalytic subunit gamma [K04345; EC 2.7.11.11]
- WNT10A (700692): protein Wnt-10a [K01357]
- ITGA3 (700962): integrin alpha-3 isoform X1 [K06482]
- IKBKG (701237): NF-kappa-B essential modulator isoform X1 [K07210]
- LAMA3 (701313): laminin subunit alpha-3 isoform X1 [K06240]
- RBL1 (701650): LOW QUALITY PROTEIN: retinoblastoma-like protein 1 [K04681]
- TCF7L2 (701759): transcription factor 7-like 2 isoform X9 [K04491]
- CDK6 (701822): cyclin-dependent kinase 6 [K02091; EC 2.7.11.22]
- IBSP (701835): bone sialoprotein 2 [K06253]
- GRB2 (702041): growth factor receptor-bound protein 2 [K04364]
- LAMB1 (702111): laminin subunit beta-1 isoform X2 [K05636]
- ATP6V1F (702112): V-type proton ATPase subunit F [K02151]
- LAMB4 (702225): laminin subunit beta-4 isoform X1 [K06245]
- ATP6V0B (702243): V-type proton ATPase 21 kDa proteolipid subunit [K03661]
- UBR4 (702449): E3 ubiquitin-protein ligase UBR4 isoform X1 [K10691; EC 2.3.2.27]
- CHAD (702601): chondroadherin [K06248]
- TNC (702720): tenascin isoform X1 [K06252]
- CASP8 (702781): caspase-8 isoform X1 [K04398; EC 3.4.22.61]
- NFX1 (702945): transcriptional repressor NF-X1 isoform X1 [K12236]
- FZD7 (703064): frizzled-7 [K02432]
- ATP6V0E1 (703342): V-type proton ATPase subunit e 1 [K02153]
- HES2 (703404): transcription factor HES-2 [K09087]
- ITGA1 (703456): integrin alpha-1 [K06480]
- ITGA2 (703572): integrin alpha-2 precursor [K06481]
- EIF4EBP1 (703628): eukaryotic translation initiation factor 4E-binding protein 1 [K07205]
- ATP6V1B1 (703646): V-type proton ATPase subunit B, kidney isoform isoform X1 [K02147]
- ATP6V1G1 (703655): V-type proton ATPase subunit G 1 [K02152]
- COL4A6 (703707): collagen alpha-6(IV) chain isoform X1 [K06237]
- ITGB4 (703770): integrin beta-4 isoform X4 [K06525]
- COL4A5 (703814): collagen alpha-5(IV) chain isoform X1 [K06237]
- NHERF1 (703933): Na(+)/H(+) exchange regulatory cofactor NHE-RF1 [K13365]
- FZD1 (703942): frizzled-1 [K02432]
- CREBBP (704331): CREB-binding protein [K04498; EC 2.3.1.48]
- IKBKB (704683): inhibitor of nuclear factor kappa-B kinase subunit beta [K07209; EC 2.7.11.10]
- ITGA4 (704745): integrin alpha-4 [K06483]
- FZD4 (704754): frizzled-4 precursor [K02354]
- DLG2 (704826): disks large homolog 2 isoform X1 [K12075]
- COL2A1 (704851): collagen alpha-1(II) chain isoform X2 [K19719]
- RB1 (704871): retinoblastoma-associated protein [K06618]
- SPP1 (704930): osteopontin precursor [K06250]
- WNT2 (704991): protein Wnt-2 precursor [K00182]
- PTEN (705121): phosphatidylinositol 3,4,5-trisphosphate 3-phosphatase and dual-specificity protein phosphatase PTEN [K01110; EC 3.1.3.16, 3.1.3.48, 3.1.3.67]
- THBS1 (705413): thrombospondin-1 [K16857]
- SOS2 (705601): son of sevenless homolog 2 [K03099]
- ATP6V1B2 (705605): LOW QUALITY PROTEIN: V-type proton ATPase subunit B, brain isoform [K02147]
- WNT5A (705692): protein Wnt-5a isoform X2 [K00444]
- WNT2B (705773): protein Wnt-2b [K00182]
- DVL1 (705864): segment polarity protein dishevelled homolog DVL-1 isoform X1 [K02353]
- EP300 (706258): histone acetyltransferase p300 [K04498; EC 2.3.1.48]
- PARD3 (706472): partitioning defective 3 homolog isoform X1 [K04237]
- BAK1 (706534): bcl-2 homologous antagonist/killer [K14021]
- HES6 (706672): transcription cofactor HES-6 isoform X1 [K09087]
- ATP6V1C2 (706673): V-type proton ATPase subunit C 2 isoform X3 [K02148]
- LLGL2 (706973): lethal(2) giant larvae protein homolog 2 isoform X1 [K06094]
- PPP2R2B (706988): serine/threonine-protein phosphatase 2A 55 kDa regulatory subunit B beta isoform isoform X1 [K04354]
- HES1 (707140): transcription factor HES-1 [K06054]
- ITGB8 (707247): integrin beta-8 precursor [K06591]
- CCNA2 (707259): cyclin-A2 [K06627]
- ITGA7 (707279): integrin alpha-7 isoform X1 [K06583]
- PIK3R3 (707310): phosphatidylinositol 3-kinase regulatory subunit gamma [K02649]
- APC2 (707345): adenomatous polyposis coli protein 2 isoform X1 [K02085]
- LLGL1 (707405): lethal(2) giant larvae protein homolog 1 isoform X1 [K06094]
- CDC42 (707637): cell division control protein 42 homolog [K04393]
- ITGAV (707756): integrin alpha-V precursor [K06487]
- IRF1 (707788): interferon regulatory factor 1 [K09444]
- WNT4 (707864): protein Wnt-4 isoform X1 [K00408]
- LAMB2 (707892): laminin subunit beta-2 precursor [K06243]
- KRAS (707977): GTPase KRas [K07827]
- THBS2 (708165): thrombospondin-2 [K04659]
- COL4A4 (708287): collagen alpha-4(IV) chain isoform X1 [K06237]
- FZD8 (708368): frizzled-8 [K02375]
- HDAC1 (708441): histone deacetylase 1 isoform X1 [K06067; EC 3.5.1.98]
- VTN (708499): vitronectin [K06251]
- PPP2R5E (708583): serine/threonine-protein phosphatase 2A 56 kDa regulatory subunit epsilon isoform [K11584]
- TNN (708587): tenascin-N isoform X1 [K06252]
- FADD (708606): FAS-associated death domain protein [K02373]
- TNR (708707): tenascin-R [K06252]
- CREB1 (708717): cyclic AMP-responsive element-binding protein 1 [K05870]
- WNT10B (708906): protein Wnt-10b precursor [K01357]
- EIF2AK2 (708912): interferon-induced, double-stranded RNA-activated protein kinase [K16195; EC 2.7.11.1]
- MAPK3 (708938): mitogen-activated protein kinase 3 isoform X1 [K04371; EC 2.7.11.24]
- WNT1 (709009): proto-oncogene Wnt-1 [K03209]
- MAMU-F (709076): mamu class I histocompatibility antigen, alpha chain F precursor [K06751]
- NRAS (709089): GTPase NRas [K07828]
- COL6A2 (709493): collagen alpha-2(VI) chain isoform X2 [K06238]
- CHUK (709511): inhibitor of nuclear factor kappa-B kinase subunit alpha isoform X3 [K04467; EC 2.7.11.10]
- IFNA13 (709559): interferon alpha-1/13 precursor [K05414]
- DLG1 (709572): disks large homolog 1 [K12076]
- 709587: serine/threonine-protein phosphatase 2A regulatory subunit B'' subunit beta [K11583]
- PRKACB (709728): cAMP-dependent protein kinase catalytic subunit beta [K04345; EC 2.7.11.11]
- ATP6V1E1 (709739): V-type proton ATPase subunit E 1 isoform X1 [K02150]
- IFNA8 (709755): interferon alpha-8 [K05414]
- TERT (709865): telomerase reverse transcriptase [K11126; EC 2.7.7.49]
- NOTCH1 (709947): neurogenic locus notch homolog protein 1 [K02599]
- IFNA2 (709948): interferon alpha-2 precursor [K05414]
- ATP6V1A (709958): V-type proton ATPase catalytic subunit A [K02145; EC 7.1.2.2]
- PIK3CA (709959): phosphatidylinositol 4,5-bisphosphate 3-kinase catalytic subunit alpha isoform [K00922; EC 2.7.1.153]
- PALS1 (710049): MAGUK p55 subfamily member 5 isoform X1 [K06091]
- ATP6V0A2 (710162): V-type proton ATPase 116 kDa subunit a [K02154]
- TCF7 (710234): transcription factor 7 isoform X3 [K02620]
- ATP6V1D (710240): V-type proton ATPase subunit D [K02149]
- WNT8B (710242): protein Wnt-8b [K00714]
- NFKB1 (710324): nuclear factor NF-kappa-B p105 subunit [K02580]
- PPP2CA (710326): serine/threonine-protein phosphatase 2A catalytic subunit alpha isoform isoform X1 [K04382; EC 3.1.3.16]
- PRKCZ (710340): protein kinase C zeta type isoform X1 [K18952; EC 2.7.11.13]
- ATP6V1G3 (710372): V-type proton ATPase subunit G 3 [K02152]
- CCND2 (710379): G1/S-specific cyclin-D2 [K10151]
- PPP2R1B (710387): serine/threonine-protein phosphatase 2A 65 kDa regulatory subunit A beta isoform isoform X1 [K03456]
- MAP2K1 (710415): dual specificity mitogen-activated protein kinase kinase 1 [K04368; EC 2.7.12.2]
- 710487: interferon alpha-14 [K05414]
- 710528: interferon alpha-1/13 [K05414]
- PIK3CD (710552): phosphatidylinositol 4,5-bisphosphate 3-kinase catalytic subunit delta isoform isoform X1 [K00922; EC 2.7.1.153]
- 710568: interferon alpha-4-like [K05414]
- TCIRG1 (710650): V-type proton ATPase 116 kDa subunit a isoform X1 [K02154]
- IFNA10 (710654): interferon alpha-4 precursor [K05414]
- 710751: interferon alpha-17-like [K05414]
- TUBG1 (710756): tubulin gamma-1 chain [K10389]
- CSNK1A1 (710775): casein kinase I isoform alpha [K08957; EC 2.7.11.1]
- FZD5 (710796): frizzled-5 [K02375]
- 710798: pyruvate kinase PKM [K00873; EC 2.7.1.40]
- 710848: interferon alpha-17 [K05414]
- CDK2 (711002): cyclin-dependent kinase 2 isoform X2 [K02206; EC 2.7.11.22]
- PPP2R2C (711023): protein phosphatase 2, regulatory subunit B, gamma [K04354]
- 711088: interferon alpha-17-like [K05414]
- IFNA21 (711252): interferon alpha-21 [K05414]
- UBE3A (711270): ubiquitin-protein ligase E3A [K10587; EC 2.3.2.26]
- PDGFRB (711353): platelet-derived growth factor receptor beta [K05089; EC 2.7.10.1]
- IFNB1 (711414): interferon beta precursor [K05415]
- MAMU-E (711532): major histocompatibility complex, class I, E precursor [K06751]
- MAMU-A (711832): major histocompatibility complex, class I, A isoform X1 [K06751]
- PPP2R2A (711920): serine/threonine-protein phosphatase 2A 55 kDa regulatory subunit B alpha isoform isoform X1 [K04354]
- RPS6KB1 (711979): ribosomal protein S6 kinase beta-1 isoform X1 [K04688; EC 2.7.11.1]
- PARD6B (712004): partitioning defective 6 homolog beta [K06093]
- FZD2 (712381): frizzled-2 [K02235]
- COL4A3 (712444): collagen alpha-3(IV) chain isoform X1 [K06237]
- 712644: V-type H+-transporting ATPase subunit e [K02153]
- STAT2 (712694): signal transducer and activator of transcription 2 [K11221]
- HEY2 (712988): hairy/enhancer-of-split related with YRPW motif protein 2 [K09091]
- GSK3B (713114): glycogen synthase kinase-3 beta isoform X1 [K03083; EC 2.7.11.26]
- CHD4 (713162): chromodomain-helicase-DNA-binding protein 4 isoform X12 [K11643; EC 5.6.2.-]
- TBPL1 (713262): TATA box-binding protein-like protein 1 [K03120]
- CREB3L1 (713391): cyclic AMP-responsive element-binding protein 3-like protein 1 isoform X1 [K09048]
- WNT8A (713764): protein Wnt-8a [K00714]
- SOS1 (713777): son of sevenless homolog 1 isoform X1 [K03099]
- NOTCH2 (713798): neurogenic locus notch homolog protein 2 precursor [K20994]
- FZD3 (713839): frizzled-3 precursor [K02329]
- WNT7B (713864): protein Wnt-7b isoform X2 [K00572]
- E2F1 (714126): transcription factor E2F1 [K17454]
- DVL2 (714381): segment polarity protein dishevelled homolog DVL-2 [K02353]
- ATR (714443): serine/threonine-protein kinase ATR isoform X1 [K06640; EC 2.7.11.1]
- TSC1 (714645): hamartin isoform X1 [K07206]
- AKT3 (714717): RAC-gamma serine/threonine-protein kinase [K04456; EC 2.7.11.1]
- ATP6V1E2 (714746): V-type proton ATPase subunit E 2 [K02150]
- COL9A1 (714809): collagen alpha-1(IX) chain isoform X4 [K08131]
- ITGA2B (714955): integrin alpha-IIb isoform X2 [K06476]
- 714964: LOW QUALITY PROTEIN: HLA class I histocompatibility antigen, B-67 alpha chain-like [K06751]
- CREB3L2 (714981): cyclic AMP-responsive element-binding protein 3-like protein 2 [K09048]
- MAML1 (715047): mastermind-like protein 1 [K06061]
- MX1 (715186): interferon-induced GTP-binding protein Mx1 [K14754]
- LAMC2 (715212): laminin subunit gamma-2 [K06246]
- LAMC1 (715265): laminin subunit gamma-1 [K05635]
- ATP6V1G2 (715331): V-type proton ATPase subunit G 2 [K02152]
- IRF9 (715335): interferon regulatory factor 9 [K04693]
- RHEB (715378): GTP-binding protein Rheb [K07208]
- LAMA2 (715394): laminin subunit alpha-2 isoform X1 [K05637]
- TNF (715467): tumor necrosis factor [K03156]
- ATP6V0A4 (715492): V-type proton ATPase 116 kDa subunit a [K02154]
- CDK4 (715650): cyclin-dependent kinase 4 [K02089; EC 2.7.11.22]
- ITGB5 (715710): integrin beta-5 precursor [K06588]
- RELA (715919): transcription factor p65 isoform X1 [K04735]
- CREB3L4 (715951): cyclic AMP-responsive element-binding protein 3-like protein 4 [K09048]
- PIK3CB (716098): phosphatidylinositol 4,5-bisphosphate 3-kinase catalytic subunit beta isoform isoform X1 [K00922; EC 2.7.1.153]
- HEYL (716117): hairy/enhancer-of-split related with YRPW motif-like protein [K09091]
- TP53 (716170): cellular tumor antigen p53 [K04451]
- PPP2R5A (716313): serine/threonine-protein phosphatase 2A 56 kDa regulatory subunit alpha isoform [K11584]
- FZD9 (716392): frizzled-9 [K02842]
- PTGS2 (716671): prostaglandin G/H synthase 2 [K11987; EC 1.14.99.1]
- WNT9B (716877): protein Wnt-9b [K01064]
- WNT3 (716909): proto-oncogene Wnt-3 [K00312]
- TNXB (716998): tenascin-X isoform X7 [K06252]
- PPP2R3A (717078): serine/threonine-protein phosphatase 2A regulatory subunit B'' subunit alpha [K11583]
- NOTCH4 (717323): neurogenic locus notch homolog protein 4 isoform X1 [K20996]
- ITGB3 (717379): integrin beta-3 [K06493]
- TBK1 (717427): serine/threonine-protein kinase TBK1 [K05410; EC 2.7.11.10]
- THBS3 (717572): thrombospondin-3 precursor [K04659]
- RBPJL (717625): recombining binding protein suppressor of hairless-like protein [K06053]
- BAD (717740): bcl2-associated agonist of cell death [K02158]
- FZD10 (717812): frizzled-10 [K02842]
- MDM2 (718284): E3 ubiquitin-protein ligase Mdm2 [K06643; EC 2.3.2.27]
- AXIN2 (718566): axin-2 isoform X1 [K04385]
- JAG1 (718580): protein jagged-1 [K06052]
- PRKACA (718632): cAMP-dependent protein kinase catalytic subunit alpha isoform X1 [K04345; EC 2.7.11.11]
- PPP2R5C (718894): serine/threonine-protein phosphatase 2A 56 kDa regulatory subunit gamma isoform isoform X9 [K11584]
- BAX (718948): apoptosis regulator BAX [K02159]
- IRF3 (718970): interferon regulatory factor 3 [K05411]
- NOTCH3 (719119): neurogenic locus notch homolog protein 3 [K20995]
- CDKN1A (719199): cyclin-dependent kinase inhibitor 1 [K06625]
- 719250: HLA class I histocompatibility antigen, B-14 alpha chain isoform X7 [K06751]
- PATJ (719263): inaD-like protein isoform X1 [K06092]
- COL6A6 (719319): collagen alpha-6(VI) chain isoform X1 [K06238]
- RFNG (719330): beta-1,3-N-acetylglucosaminyltransferase radical fringe [K05948; EC 2.4.1.222]
- COL6A5 (719331): collagen alpha-5(VI) chain [K06238]
- PIK3R2 (719367): phosphatidylinositol 3-kinase regulatory subunit beta [K02649]
- 719702: HLA class I histocompatibility antigen, B-46 alpha chain-like precursor [K06751]
- PPP2R1A (719929): serine/threonine-protein phosphatase 2A 65 kDa regulatory subunit A alpha isoform [K03456]
- COL9A3 (719943): collagen alpha-3(IX) chain isoform X2 [K08131]
- 720132: HLA class I histocompatibility antigen, B-38 alpha chain-like [K06751]
- COMP (720286): cartilage oligomeric matrix protein [K04659]
- LAMB3 (720945): laminin subunit beta-3 isoform X1 [K06244]
- WNT5B (721685): protein Wnt-5b [K00444]
- RPS6KB2 (721731): ribosomal protein S6 kinase beta-2 isoform X2 [K04688; EC 2.7.11.1]
- MAP2K2 (721821): dual specificity mitogen-activated protein kinase kinase 2 isoform X1 [K04369; EC 2.7.12.2]
- CREB3L3 (721825): cyclic AMP-responsive element-binding protein 3-like protein 3 isoform X1 [K09048]
- COL6A1 (721855): collagen alpha-1(VI) chain [K06238]
- HES7 (721942): transcription factor HES-7 [K09087]
- VWF (722019): von Willebrand factor precursor [K03900]
- PPP2R5B (722026): serine/threonine-protein phosphatase 2A 56 kDa regulatory subunit beta isoform [K11584]
- TNFRSF1A (722033): tumor necrosis factor receptor superfamily member 1A [K03158]
- LAMC3 (722430): laminin subunit gamma-3 [K06247]
- LAMA1 (722472): LOW QUALITY PROTEIN: laminin subunit alpha-1 [K05637]
- 723473: patr class I histocompatibility antigen, B-1 alpha chain-like precursor [K06751]
- MX2 (780935): interferon-induced GTP-binding protein Mx2 [K14754]

[Compounds on the reference map, across all species]
3',5'-Cyclic AMP; Prostaglandin E2; Phosphatidylinositol-3,4,5-trisphosphate

[Related pathways]
- NF-kappa B signaling pathway; Cell cycle; p53 signaling pathway; mTOR signaling pathway; PI3K-Akt signaling pathway; Apoptosis; Wnt signaling pathway; Notch signaling pathway; Focal adhesion; Adherens junction; Tight junction; Antigen processing and presentation; Toll-like receptor signaling pathway; JAK-STAT signaling pathway

[References]
- Moody CA and Laimins LA. Human papillomavirus oncoproteins: pathways to transformation. Nat Rev Cancer 10:550-60 (2010) doi:10.1038/nrc2886
- Chen J. Signaling pathways in HPV-associated cancers and therapeutic implications. Rev Med Virol 25 Suppl 1:24-53 (2015) doi:10.1002/rmv.1823
- Tummers B and Burg SH. High-risk human papillomavirus targets crossroads in immune signaling. Viruses 7:2485-506 (2015) doi:10.3390/v7052485
- Lehoux M et al. Molecular mechanisms of human papillomavirus-induced carcinogenesis. Public Health Genomics 12:268-80 (2009) doi:10.1159/000214918
- Pang CL and Thierry F. Human papillomavirus proteins as prospective therapeutic targets. Microb Pathog 58:55-65 (2013) doi:10.1016/j.micpath.2012.11.002
- Yugawa T and Kiyono T. Molecular mechanisms of cervical carcinogenesis by high-risk human papillomaviruses: novel functions of E6 and E7 oncoproteins. Rev Med Virol 19:97-113 (2009) doi:10.1002/rmv.605
- Narisawa-Saito M and Kiyono T. Basic mechanisms of high-risk human papillomavirus-induced carcinogenesis: roles of E6 and E7 proteins. Cancer Sci 98:1505-11 (2007) doi:10.1111/j.1349-7006.2007.00546.x
- Wolf JK and Ramirez PT. The molecular biology of cervical cancer. Cancer Invest 19:621-9 (2001) doi:10.1081/CNV-100104290
- zur Hausen H. Papillomaviruses causing cancer: evasion from host-cell control in early events in carcinogenesis. J Natl Cancer Inst 92:690-8 (2000) doi:10.1093/jnci/92.9.690
- Kim YT and Zhao M. Aberrant cell cycle regulation in cervical carcinoma. Yonsei Med J 46:597-613 (2005) doi:10.3349/ymj.2005.46.5.597
- McCance DJ. Human papillomaviruses and cell signaling. Sci STKE 2005:pe29 (2005) doi:10.1126/stke.2882005pe29
- Motoyama S et al. The role of human papilloma virus in the molecular biology of cervical carcinogenesis. Kobe J Med Sci 50:9-19 (2004)
- Tommasino M. The human papillomavirus family and its role in carcinogenesis. Semin Cancer Biol 26:13-21 (2014) doi:10.1016/j.semcancer.2013.11.002
- Bello JO et al. Regulation of the Wnt/beta-Catenin Signaling Pathway by Human Papillomavirus E6 and E7 Oncoproteins. Viruses 7:4734-55 (2015) doi:10.3390/v7082842
- Shah M et al. In silico mechanistic analysis of IRF3 inactivation and high-risk HPV E6 species-dependent drug response. Sci Rep 5:13446 (2015) doi:10.1038/srep13446
- James CD and Roberts S. Viral Interactions with PDZ Domain-Containing Proteins-An Oncogenic Trait? Pathogens 5:E8 (2016) doi:10.3390/pathogens5010008
- Ganti K et al. The Human Papillomavirus E6 PDZ Binding Motif: From Life Cycle to Malignancy. Viruses 7:3530-51 (2015) doi:10.3390/v7072785
- Subbaiah VK et al. PDZ domains: the building blocks regulating tumorigenesis. Biochem J 439:195-205 (2011) doi:10.1042/BJ20110903
- Banks L et al. Human tumour viruses and the deregulation of cell polarity in cancer. Nat Rev Cancer 12:877-86 (2012) doi:10.1038/nrc3400
- Thomas M et al. Human papillomaviruses, cervical cancer and cell polarity. Oncogene 27:7018-30 (2008) doi:10.1038/onc.2008.351
- Jayshree RS et al. Cell intrinsic & extrinsic factors in cervical carcinogenesis. Indian J Med Res 130:286-95 (2009)
- Garnett TO and Duerksen-Hughes PJ. Modulation of apoptosis by human papillomavirus (HPV) oncoproteins. Arch Virol 151:2321-35 (2006) doi:10.1007/s00705-006-0821-0
- Zhang L et al. The role of the PI3K/Akt/mTOR signalling pathway in human cancers induced by infection with human papillomaviruses. Mol Cancer 14:87 (2015) doi:10.1186/s12943-015-0361-x
- Venuti A et al. Papillomavirus E5: the smallest oncoprotein with many functions. Mol Cancer 10:140 (2011) doi:10.1186/1476-4598-10-140
- DiMaio D and Mattoon D. Mechanisms of cell transformation by papillomavirus E5 proteins. Oncogene 20:7866-73 (2001) doi:10.1038/sj.onc.1204915
- Ganguly N. Human papillomavirus-16 E5 protein: oncogenic role and therapeutic value. Cell Oncol (Dordr) 35:67-76 (2012) doi:10.1007/s13402-011-0069-x
- DiMaio D and Petti LM. The E5 proteins. Virology 445:99-114 (2013) doi:10.1016/j.virol.2013.05.006
- De Marco F. Oxidative stress and HPV carcinogenesis. Viruses 5:708-31 (2013) doi:10.3390/v5020708
- Wieringa HW et al. Breaking the DNA damage response to improve cervical cancer treatment. Cancer Treat Rev 42:30-40 (2016) doi:10.1016/j.ctrv.2015.11.008
- Chung CH and Gillison ML. Human papillomavirus in head and neck cancer: its role in pathogenesis and clinical implications. Clin Cancer Res 15:6758-62 (2009) doi:10.1158/1078-0432.CCR-09-0784
- Koromilas AE et al. Control of interferon signaling in human papillomavirus infection. Cytokine Growth Factor Rev 12:157-70 (2001) doi:10.1016/S1359-6101(00)00023-X
- Park JS et al. Inactivation of interferon regulatory factor-1 tumor suppressor protein by HPV E7 oncoprotein. Implication for the E7-mediated immune evasion mechanism in cervical carcinogenesis. J Biol Chem 275:6764-9 (2000) doi:10.1074/jbc.275.10.6764
- Sandberg A et al. Tumor proteomics by multivariate analysis on individual pathway data for characterization of vulvar cancer phenotypes. Mol Cell Proteomics 11:M112.016998 (2012) doi:10.1074/mcp.M112.016998
- Zwerschke W et al. Modulation of type M2 pyruvate kinase activity by the human papillomavirus type 16 E7 oncoprotein. Proc Natl Acad Sci U S A 96:1291-6 (1999) PMID:9990017
- Lu Z et al. Human papillomavirus 16 E6 oncoprotein interferences with insulin signaling pathway by binding to tuberin. J Biol Chem 279:35664-70 (2004) doi:10.1074/jbc.M403385200
- Xu M et al. NFX1 interacts with mSin3A/histone deacetylase to repress hTERT transcription in keratinocytes. Mol Cell Biol 28:4819-28 (2008) doi:10.1128/MCB.01969-07
- Raff AB et al. The evolving field of human papillomavirus receptor research: a review of binding and entry. J Virol 87:6062-72 (2013) doi:10.1128/JVI.00330-13
